A KEGG organism pathway
Organism: Anas platyrhynchos (mallard) (Eukaryotes > Animals > Birds > Anseriformes)
Genes are placed on KEGG's reference pathway by orthology. The organism may not use every step.

[Genes]
* FUT8 (101800631): alpha-(1,6)-fucosyltransferase isoform X1 [K00717; EC 2.4.1.68]
* B4GALT1 (101792817): beta-1,4-galactosyltransferase 1 [K07966; EC 2.4.1.22, 2.4.1.90, 2.4.1.38, 2.4.1.-]
* B4GALT2 (119717607): beta-1,4-galactosyltransferase 2 [K07967; EC 2.4.1.22, 2.4.1.90, 2.4.1.38, 2.4.1.-]
* B4GALT3 (119715361): LOW QUALITY PROTEIN: beta-1,4-galactosyltransferase 3 [K07968; EC 2.4.1.90, 2.4.1.38, 2.4.1.-]
* 101792630: beta-1,4-galactosyltransferase 3 [K07968; EC 2.4.1.90, 2.4.1.38, 2.4.1.-]
* B3GNT2 (101793948): N-acetyllactosaminide beta-1,3-N-acetylglucosaminyltransferase 2 [K00741; EC 2.4.1.149]
* 101804775: carbohydrate sulfotransferase 5 isoform X1 [K09671; EC 2.8.2.-]
* B4GALT4 (101792176): LOW QUALITY PROTEIN: beta-1,4-galactosyltransferase 4 [K07969; EC 2.4.1.90, 2.4.1.275, 2.4.1.-]
* B3GNT7 (101797691): UDP-GlcNAc:betaGal beta-1,3-N-acetylglucosaminyltransferase 7 [K09664; EC 2.4.1.-]
* CHST1 (101796672): carbohydrate sulfotransferase 1 [K01022; EC 2.8.2.21]
* ST3GAL3 (101804175): CMP-N-acetylneuraminate-beta-1,4-galactoside alpha-2,3-sialyltransferase isoform X5 [K00781; EC 2.4.3.6]
* CHST2 (101798899): carbohydrate sulfotransferase 2 [K04745; EC 2.8.2.-]
* CHST4 (101789562): carbohydrate sulfotransferase 4 isoform X1 [K04746; EC 2.8.2.-]
* ST3GAL1 (101790636): CMP-N-acetylneuraminate-beta-galactosamide- alpha-2,3-sialyltransferase 1 [K00780; EC 2.4.3.2, 2.4.3.4]
* ST3GAL2 (101793558): CMP-N-acetylneuraminate-beta-galactosamide- alpha-2,3-sialyltransferase 2 [K03368; EC 2.4.3.2, 2.4.3.4]

The pathway described above: Glycosaminoglycan biosynthesis - keratan sulfate - Anas platyrhynchos (mallard)
KEGG pathway apla00533
Class: Metabolism > Glycan biosynthesis and metabolism
